AGORA2 Streptococcus intermedius ATCC 27335: Squalene and cholesterol synthesis
Organism: Streptococcus intermedius ATCC 27335
7 reactions and 15 genes.

1. (2E,6E)-farnesyl-diphosphate diphosphate-lyase(alpha-farnesene-forming) (FDPDPL)
   Farnesyl diphosphate <=> alpha-Farnesene + Diphosphate  (cytosol)
   Genes: HMPREF1654_RS01935 or aroC

2. Hydroxymethylglutaryl CoA reductase (ir) (HMGCOARxi), EC 1.1.1.88
   2 H+ + Hydroxymethylglutaryl-CoA + 2 NADH => CoA + (R)-mevalonate + 2 NAD+  (cytosol)
   Genes: HMPREF1654_RS03630
   MetaNetX MNXR14942

3. Mevalonate Kinase (ATP) Cytosol (MEVK1c)
   ATP + (R)-mevalonate => (R)-5-phosphonatomevalonate(3-) + ADP + H+  (cytosol)
   Genes: (HMPREF1654_RS03610 or mvk) or (scrK or HMPREF1654_RS09305)
   MetaNetX MNXR3507

4. Phosphomevalonate Kinase, Cytosol (PMEVKc)
   (R)-5-phosphonatomevalonate(3-) + ATP => (R)-5-Diphosphomevalonate + ADP  (cytosol)
   Genes: HMPREF1654_RS03620 or DQN42_RS01105
   MetaNetX MNXR69766

5. Diphosphomevalonate Decarboxylase, Cytosol (DPMVDc)
   (R)-5-Diphosphomevalonate + ATP => ADP + CO2 + Isopentenyl diphosphate + phosphate  (cytosol)
   Genes: mvaD or HMPREF1654_RS03615
   MetaNetX MNXR68753

6. Isopentenyl-Diphosphate D-Isomerase (IPDDI), EC 5.3.3.2
   Isopentenyl diphosphate <=> Dimethylallyl diphosphate  (cytosol)
   Genes: HMPREF1654_RS03540 or HMPREF1654_RS03625
   Rhea 23287; KEGG R01123; MetaNetX MNXR100796

7. Hydroxymethylglutaryl CoA synthase (HMGCOAS), EC 2.3.3.10
   CoA + H+ + Hydroxymethylglutaryl-CoA <=> Acetoacetyl-CoA + Acetyl-CoA + H2O  (cytosol)
   Genes: HMPREF1654_RS03635 or DQN42_RS01120
   MetaNetX MNXR100660